Archaeal ribosomal proteins in Dehalobacterium formicoaceticum DMC

Genome GCF_002224645.1 (Clostridia); 2 of 33 orthologous groups present.

- Rpl7Ae, Ribosomal protein L7Ae (RNA K-turn-binding protein) (COG1358): CEQ75_RS05685 (WP_089609463.1, 81 aa), CEQ75_RS12885 (WP_089611232.1, 102 aa)
- RPL14A, Ribosomal protein L14E/L6E/L27E (COG2163): CEQ75_RS05830 (WP_089609491.1, 91 aa)
Not found in this genome: RPP1A (COG2058), RPL13 (COG4352), RPL15A (COG1632), RPL18A (COG1727), RPL19A (COG2147), RPL20A (COG2157), RPL21A (COG2139), RPL24A (COG2075), RPL30E (COG1911), RPL31A (COG2097), Rpl32e (COG1717), RPL34A (COG2174), Rpl35A (COG2451), RPL43A (COG1997), RPL37A (COG2126), RPL39 (COG2167), RPL40A (COG1552), RPL42A (COG1631), RPS3A (COG1890), RPS4A (COG1471), RPS6A (COG2125), RPS8A (COG2007), RPS17A (COG1383), RPS19A (COG2238), RPS24A (COG2004), RPS25 (COG4901), RPS26B (COG4830), RPS27ae (COG1998), RPS27A (COG2051), RPS28A (COG2053), RPS30 (COG4919)
